One subsystem of AGORA2 Enterococcus faecalis ERR2221203, a genome-scale metabolic model of Enterococcus faecalis ERR2221203, version 2.01: 165 reactions and 118 genes.

1. Demand for ATP, Cytosolic
   ATP + H2O → ADP + H+ + phosphate  (cytosol)

2. DNA replication
   → DNA replication  (cytosol)
   Genes: ERR2221203.contigs.RAST.CDS.2797 and ERR2221203.contigs.RAST.CDS.2782 and ERR2221203.contigs.RAST.CDS.1049 and ERR2221203.contigs.RAST.CDS.2770 and (ERR2221203.contigs.RAST.CDS.2211 or ERR2221203.contigs.RAST.CDS.1112) and ERR2221203.contigs.RAST.CDS.188 and ERR2221203.contigs.RAST.CDS.2677 and ERR2221203.contigs.RAST.CDS.2709 and ERR2221203.contigs.RAST.CDS.1158 and ERR2221203.contigs.RAST.CDS.184 and ERR2221203.contigs.RAST.CDS.1985 and ERR2221203.contigs.RAST.CDS.1050 and ERR2221203.contigs.RAST.CDS.2708 and unknown gene and ERR2221203.contigs.RAST.CDS.2781 and ERR2221203.contigs.RAST.CDS.2502 and unknown gene and ERR2221203.contigs.RAST.CDS.1176 and ERR2221203.contigs.RAST.CDS.185 and ERR2221203.contigs.RAST.CDS.2529 and ERR2221203.contigs.RAST.CDS.189 and (ERR2221203.contigs.RAST.CDS.808 or ERR2221203.contigs.RAST.CDS.191 or ERR2221203.contigs.RAST.CDS.392) and ERR2221203.contigs.RAST.CDS.629

3. Protein biosynthesis
   → Protein biosynthesis  (cytosol)
   Genes: ERR2221203.contigs.RAST.CDS.2105 and ERR2221203.contigs.RAST.CDS.589 and ERR2221203.contigs.RAST.CDS.893 and ERR2221203.contigs.RAST.CDS.1053 and ERR2221203.contigs.RAST.CDS.1948 and ERR2221203.contigs.RAST.CDS.1941 and ERR2221203.contigs.RAST.CDS.895 and ERR2221203.contigs.RAST.CDS.2373 and ERR2221203.contigs.RAST.CDS.190 and ERR2221203.contigs.RAST.CDS.888 and unknown gene and ERR2221203.contigs.RAST.CDS.557 and ERR2221203.contigs.RAST.CDS.519 and ERR2221203.contigs.RAST.CDS.2310 and ERR2221203.contigs.RAST.CDS.2504 and ERR2221203.contigs.RAST.CDS.2050 and ERR2221203.contigs.RAST.CDS.887 and ERR2221203.contigs.RAST.CDS.871 and ERR2221203.contigs.RAST.CDS.903 and ERR2221203.contigs.RAST.CDS.265 and ERR2221203.contigs.RAST.CDS.2415 and ERR2221203.contigs.RAST.CDS.2511 and ERR2221203.contigs.RAST.CDS.872 and ERR2221203.contigs.RAST.CDS.1220 and (ERR2221203.contigs.RAST.CDS.891 or ERR2221203.contigs.RAST.CDS.2431) and ERR2221203.contigs.RAST.CDS.210 and ERR2221203.contigs.RAST.CDS.901 and ERR2221203.contigs.RAST.CDS.183 and (ERR2221203.contigs.RAST.CDS.350 or ERR2221203.contigs.RAST.CDS.2609) and (ERR2221203.contigs.RAST.CDS.1466 or ERR2221203.contigs.RAST.CDS.633) and (ERR2221203.contigs.RAST.CDS.2430 or ERR2221203.contigs.RAST.CDS.267 or ERR2221203.contigs.RAST.CDS.1206) and ERR2221203.contigs.RAST.CDS.896 and ERR2221203.contigs.RAST.CDS.902 and ERR2221203.contigs.RAST.CDS.882 and ERR2221203.contigs.RAST.CDS.488 and ERR2221203.contigs.RAST.CDS.194 and ERR2221203.contigs.RAST.CDS.883 and ERR2221203.contigs.RAST.CDS.1453 and (ERR2221203.contigs.RAST.CDS.1879 or ERR2221203.contigs.RAST.CDS.1252) and ERR2221203.contigs.RAST.CDS.2051 and ERR2221203.contigs.RAST.CDS.2416 and ERR2221203.contigs.RAST.CDS.2561 and ERR2221203.contigs.RAST.CDS.881 and ERR2221203.contigs.RAST.CDS.905 and ERR2221203.contigs.RAST.CDS.1219 and ERR2221203.contigs.RAST.CDS.892 and ERR2221203.contigs.RAST.CDS.897 and ERR2221203.contigs.RAST.CDS.1080 and ERR2221203.contigs.RAST.CDS.1690 and ERR2221203.contigs.RAST.CDS.937 and ERR2221203.contigs.RAST.CDS.1956 and ERR2221203.contigs.RAST.CDS.885 and ERR2221203.contigs.RAST.CDS.878 and ERR2221203.contigs.RAST.CDS.1081 and ERR2221203.contigs.RAST.CDS.877 and ERR2221203.contigs.RAST.CDS.1685 and ERR2221203.contigs.RAST.CDS.1052 and ERR2221203.contigs.RAST.CDS.886 and ERR2221203.contigs.RAST.CDS.1915 and ERR2221203.contigs.RAST.CDS.2563 and ERR2221203.contigs.RAST.CDS.1218 and ERR2221203.contigs.RAST.CDS.894 and ERR2221203.contigs.RAST.CDS.1625 and ERR2221203.contigs.RAST.CDS.1408 and ERR2221203.contigs.RAST.CDS.1947 and ERR2221203.contigs.RAST.CDS.879 and ERR2221203.contigs.RAST.CDS.884 and ERR2221203.contigs.RAST.CDS.889 and ERR2221203.contigs.RAST.CDS.932 and ERR2221203.contigs.RAST.CDS.1982 and (ERR2221203.contigs.RAST.CDS.1584 or ERR2221203.contigs.RAST.CDS.964) and ERR2221203.contigs.RAST.CDS.880 and ERR2221203.contigs.RAST.CDS.487 and ERR2221203.contigs.RAST.CDS.890 and ERR2221203.contigs.RAST.CDS.555 and ERR2221203.contigs.RAST.CDS.192 and ERR2221203.contigs.RAST.CDS.1054

4. RNA transcription
   → RNA transcription  (cytosol)
   Genes: ERR2221203.contigs.RAST.CDS.2763 and ERR2221203.contigs.RAST.CDS.1452 and ERR2221203.contigs.RAST.CDS.2528 and ERR2221203.contigs.RAST.CDS.2410 and unknown gene and ERR2221203.contigs.RAST.CDS.182 and ERR2221203.contigs.RAST.CDS.904 and ERR2221203.contigs.RAST.CDS.2796 and unknown gene and ERR2221203.contigs.RAST.CDS.2409 and ERR2221203.contigs.RAST.CDS.2201 and ERR2221203.contigs.RAST.CDS.2127 and ERR2221203.contigs.RAST.CDS.2128

Boundary reactions, cytosol, leaves the system: 2-(Hydroxymethyl)phenol; 4-Hydroxy-benzyl alcohol; 5-deoxyribose; 5-Methylthio-D-ribose; glycolaldehyde; Hydroquinone; KDO(2)-lipid IV(A) with laurate; teichuronic acid (GlcA + GalNac, 45 repeating unit).

Boundary reactions, cytosol, both ways: 4,5-dihydroxy-2,3-pentanedione; Produced biomass; Peptidoglycan polymer (n-1 subunits).

Boundary reactions, extracellular space, both ways: 1,5-Diaminopentane; meso-2,6-Diaminoheptanedioate; 2-Oxobutanoate; 4-Aminobenzoate; 5-Methyltetrahydrofolate; Acetate; Acetaldehyde; N-acetyl-D-glucosamine; (R)-Acetoin; Adenine; Adenosine; Adenosylcobalamin; L-alanine; L-alanyl-L-aspartate; L-alanyl-L-glutamine; L-alanyl-L-glutamate; L-alanylglycine; L-alanyl-L-histidine; L-alanyl-L-leucine; L-alanyl-L-threonine; Allantoin; L-arabinose; Arbutin; L-arginine; Arsenobetaine; L-asparagine; L-aspartate; Biotin; calcium(2+); Cob(I)alamin; Cob(II)alamin; Cadmium; cellobiose; L-cysteinylglycine; Choline; Choline sulfate; Citrate; Chloride; Carbon dioxide; Co2+; L-Carnitine; cytosine; crotonobetaine; Cu2+; L-cysteine; 2-deoxy-D-ribose; Ethanolamine; Ethanol; Fe2+; Fe3+; Ferrichrome; Folate; Formate; D-Fructose; D-Galactose; galactitol; D-Glucosamine; gamma-butyrobetaine; D-glucose; D-gluconate; L-glutamine; L-glutamate; Glycine; Glycyl-L-asparagine; Glycyl-L-aspartate; glycine betaine; Glycerol; Gly-Cys; Glycyl-L-glutamine; Glycyl-L-glutamate; Glycylleucine; Glycyl-L-methionine; Glycylphenylalanine; Glycylproline; Glycyl-L-tyrosine; Guanine; proton; Water; Hydrogen sulfide; Hg2+; L-histidine; Hypoxanthine; L-isoleucine; potassium; Kestose (2 fru, 1 glc inulin-type fructo-oligosaccharide); Kestopentaose (4 fru, 1 glc inulin-type fructo-oligosaccharide); Kestotetraose (3 fru, 1 glc inulin-type fructo-oligosaccharide); L-lactate; Lactose; L-leucine; L-lysine; L-malate; Maltose; Maltohexaose; maltotriose; D-Mannose; D-Methionine; L-methionine; L-methionyl-L-alanine; L-methionine-R-sulfoxide; L-Methionine Sulfoxide; magnesium; Mn2+; D-Mannitol; Menaquinone 7; Menaquinone 8; Sodium; Nicotinate; Ammonium; Nitrite; Nitrate; O2; octadecanoate (n-C18:0); Ornithine; Lead; L-phenylalanine; Protoheme; hydrogenphosphate; (R)-Pantothenate; Diphosphate; L-proline; Putrescine; Pyridoxamine; Pyridoxal; Pyridoxine; Pyruvate; Ubiquinone-8; D-ribose; Riboflavin; Salicin; D-glucitol; L-serine; sulfate; Spermidine; Succinate; Sucrose; 5,6,7,8-Tetrahydrofolate; Thiamin; L-threonine; trimethylamine; Trimethylamine N-oxide; Trehalose; L-tryptophan; Tyramine; L-tyrosine; uracil; Urea; L-valine; Xanthine; Zinc.

Subsystem: Exchange/demand reaction